# Staphylococcus saccharolyticus DVP5-16-4677

Carbohydrate-active enzymes of this genome, by CAZy family (locus or protein name [GenBank protein]).
Taxonomy ID: 33028
Lineage: cellular organisms; Bacteria; Bacillati; Bacillota; Bacilli; Caryophanales; Staphylococcaceae; Staphylococcus
Glycoside Hydrolases (GH) in 7 proteins; GlycosylTransferases (GT) in 18 proteins; Polysaccharide Lyases (PL) in 1 proteins; Carbohydrate Esterases (CE) in 1 proteins; Carbohydrate-Binding Modules (CBM) in 2 proteins

GH25
  DMB75_011095 [QRJ68394.1]
GH32
  DMB75_004050 [QRJ68954.1]
GH73
  DMB75_001060 [QRJ68543.1]
  DMB75_008305 [QRJ67991.1]
  DMB75_004900 [QRJ69066.1]
GH170
  DMB75_002785 [QRJ68777.1]
GHnc
  DMB75_003775 [QRJ68925.1]
GT2
  DMB75_001265 [QRJ68578.1]
  DMB75_009530 [QRJ68175.1]
  DMB75_009820 [QRJ68218.1]
  DMB75_002515 [QRJ68737.1]
GT4
  DMB75_002535 [QRJ68741.1]
  DMB75_000530 (GtfA) [QRJ68493.1]
  DMB75_001260 [QRJ68577.1]
  DMB75_001285 [QRJ68582.1]
  DMB75_006325 (BshA) [QRJ67680.1]
GT8
  DMB75_000535 (GtfB) [QRJ68494.1]
GT26
  DMB75_009840 [QRJ68221.1]
GT28
  DMB75_008455 [QRJ68011.1]
  DMB75_006550 [QRJ67710.1]
GT51
  DMB75_004415 (SgtB) [QRJ69015.1]
  DMB75_005095 [QRJ69091.1]
  DMB75_006365 [QRJ67688.1]
GT119
  DMB75_007990 [QRJ67934.1]
  DMB75_003830 [QRJ68934.1]
PL8
  DMB75_000385 [QRJ68476.1]
CE9
  DMB75_009545 (NagA) [QRJ68177.1]
CBM50
  DMB75_006225 (EbpS) [QRJ67663.1]
CBM50+CBM50
  DMB75_009735 [QRJ68204.1]